Root gravitropism

Organism: Oryza sativa Indica Group
Source: Plant Reactome R-OSI-9928372; GO: gravitropism (GO:0009630)

Inferred computationally, by protein orthology, from the curated rice pathway; names of forms and residue numbers follow that pathway's proteins.

Part of: Gravitropism under normal or artificial gravity environments
Contains the pathways:
- Starch biosynthesis
- Gravity sensing and statolith sedimentation
- Polar auxin transport
- Root angle formation: elongation and curvature response

Genes (sub-pathways included) (65): APX1, BGIOSGA000900, BGIOSGA000916, BGIOSGA001870, BGIOSGA002217, BGIOSGA002681, BGIOSGA003395, BGIOSGA004052, BGIOSGA004407, BGIOSGA004740, BGIOSGA004829, BGIOSGA005631, BGIOSGA005930, BGIOSGA006344, BGIOSGA007750, BGIOSGA008887, BGIOSGA009855, BGIOSGA011022, BGIOSGA011891, BGIOSGA012374, BGIOSGA012476, BGIOSGA012617, BGIOSGA012647, BGIOSGA013440, BGIOSGA014316, BGIOSGA015875, BGIOSGA017490, BGIOSGA017692, BGIOSGA017795, BGIOSGA018390, BGIOSGA018719, BGIOSGA019625, BGIOSGA020099, BGIOSGA020250, BGIOSGA020506, BGIOSGA022060, BGIOSGA022277, BGIOSGA022586, BGIOSGA022914, BGIOSGA023413, BGIOSGA023841, BGIOSGA024424, BGIOSGA024540, BGIOSGA025004, BGIOSGA025615, BGIOSGA026230, BGIOSGA026526, BGIOSGA026598, BGIOSGA026650, BGIOSGA027135, BGIOSGA027626, BGIOSGA028103, BGIOSGA028122, BGIOSGA029201, BGIOSGA029477, BGIOSGA030039, BGIOSGA030829, BGIOSGA032204, BGIOSGA033011, BGIOSGA034541, BGIOSGA036093, BGIOSGA037531, BGIOSGA040463, OsI_021017, WAXY
Oryza sativa Japonica Group genes: CPK13, CPK5, RBOHE, RBOHF